Proline degradation in Jeongeupia USM3

Genome GCF_001808185.1 (Betaproteobacteria); 2 of 2 orthologous groups present.

- AdhE, Succinate-semialdehyde dehydrogenase (COG1012; EC 1.2.1.16): BJP62_RS01460 (WP_070525801.1, 485 aa), BJP62_RS02140 (WP_070526030.1, 875 aa), BJP62_RS04085 (WP_083300693.1, 520 aa), BJP62_RS10295 (WP_070529552.1, 488 aa), BJP62_RS10315 (WP_070529556.1, 486 aa)
- PutA, Proline dehydrogenase (COG0506; EC 1.5.5.2): BJP62_RS03720 (WP_070526682.1, 1164 aa), BJP62_RS16650 (WP_070531536.1, 1299 aa)
